# Nucleotide metabolism

Organism: Micromonas commoda
Source: MapMan bin assignment (PLAZA 5.0)

Nucleotide metabolism > purines (35):
MCO01G069, MCO01G784, MCO02G140, MCO02G255, MCO03G032, MCO03G063, MCO03G128, MCO03G303, MCO03G541, MCO04G009, MCO04G223, MCO04G282, MCO05G477, MCO07G379, MCO07G440, MCO07G664, MCO08G151, MCO08G312, MCO09G564, MCO09G610, MCO10G032, MCO10G267, MCO11G301, MCO11G903, MCO11G941,
MCO12G170, MCO12G379, MCO12G406, MCO13G296, MCO14G233, MCO15G135, MCO15G251, MCO15G310, MCO15G697, MCO16G439

Nucleotide metabolism > pyrimidines (15):
MCO01G579, MCO02G098, MCO05G701, MCO05G737, MCO06G271, MCO06G287, MCO07G210, MCO07G762, MCO09G090, MCO10G163, MCO11G152, MCO11G507, MCO15G168, MCO15G321, MCO16G183

Nucleotide metabolism > deoxynucleotides (12):
- MCO01G271
- MCO01G353
- MCO01G735
- MCO02G162
- MCO04G397
- MCO05G374
- MCO05G726
- MCO06G008
- MCO11G310
- MCO11G698
- MCO15G523
- MCO16G486

Identifier: 6
Child terms with annotated genes: Nucleotide metabolism > purines (35); Nucleotide metabolism > pyrimidines (15); Nucleotide metabolism > deoxynucleotides (12)
